Clusters of the STRING functional association network
Organism: Populus trichocarpa

Mixed, incl. Ferroportin-1, and Ascorbate oxidase homologue, first cupredoxin domain: POPTR_T141700, POPTR_T096500, A0A2K1XEX2, A0A2K1XEX3, A0A3N7FYK6, B9GQU0_POPTR, B9GVI3_POPTR, B9HL70_POPTR, B9I4M9_POPTR, B9I8Z8_POPTR, U5FP71_POPTR
Mixed, incl. Ferroportin-1, and Ascorbate oxidase homologue, first cupredoxin domain: POPTR_T141700, POPTR_T096500, A0A3N7FYK6, B9GVI3_POPTR, B9HL70_POPTR
Laccase, first cupredoxin domain, and Fasciclin-like arabinogalactan protein, group A: A0A2K2A1F2, A0A2K2CB86, CYCD1;1, A9P8F7_POPTR, B9GIL1_POPTR, B9GMJ0_POPTR, B9HBT3_POPTR, B9HZV5_POPTR, B9HZV6_POPTR, B9N1I1_POPTR
Fasciclin-like arabinogalactan protein, group A, and Laccase, first cupredoxin domain: A0A2K2A1F2, A0A2K2CB86, A9P8F7_POPTR, B9GMJ0_POPTR, B9HZV6_POPTR
Laccase, first cupredoxin domain, and Gastrulation: POPTR_T117100, A0A2K1XE42, A0A2K1XKS2, A0A2K1ZK22, A0A2K1ZZP5, A0A2K2A3P2, A0A2K2BHP5, A0A2K2C375, B9HHK7_POPTR, B9HP74_POPTR, B9HT10_POPTR, B9IG57_POPTR, B9IM24_POPTR, B9MVW3_POPTR, U7DW34_POPTR
Gastrulation, and Laccase, first cupredoxin domain: A0A2K1XE42, A0A2K2A3P2, A0A2K2BHP5, A0A2K2C375, B9HHK7_POPTR, B9HP74_POPTR, B9IG57_POPTR, B9IM24_POPTR, B9MVW3_POPTR, U7DW34_POPTR
Gastrulation, and Laccase, first cupredoxin domain: A0A2K2A3P2, B9HHK7_POPTR, B9HP74_POPTR, B9IG57_POPTR, B9IM24_POPTR
Mixed, incl. Methyl jasmonate esterase activity, and Ascorbate oxidase homologue, first cupredoxin domain: A0A2K1XMH2, A0A2K1XWD3, A0A2K1Y0X3, A0A2K1Y5K3, A0A2K1YQD3, A0A2K1ZNT1, A0A2K1ZNT3, A0A2K1ZNT8, A0A2K1ZRC0, A0A2K2A3R0, A0A2K2A5W3, A0A2K2AIK5, A0A2K2AJ81, A0A2K2AUP4, A0A2K2AWJ0, A0A2K2AZB2, A0A3N7EGQ5, A0A3N7EI20, A0A3N7FJJ3, A0A3N7FKX2, POPTR_T093600, A0A3N7G576, A9PES8_POPTR, A9PHF2_POPTR, DREB1, B9GQ47_POPTR, B9GTW2_POPTR, B9H5E3_POPTR, B9H6C2_POPTR, B9H6C4_POPTR, B9H6C5_POPTR, PRX35, B9H7K4_POPTR, B9HE87_POPTR, B9HE89_POPTR, B9HE92_POPTR, B9HEE0_POPTR, B9HRV7_POPTR, B9HUA4_POPTR, B9IAJ5_POPTR, POPTR_T093500, B9NGA7_POPTR, B9P9I8_POPTR, U5GAZ1_POPTR
Mixed, incl. Methyl jasmonate esterase activity, and Ascorbate oxidase homologue, first cupredoxin domain: A0A2K1XMH2, A0A2K1XWD3, A0A2K1ZNT1, A0A2K1ZNT3, A0A2K1ZNT8, A0A2K1ZRC0, A0A2K2A3R0, A0A2K2A5W3, A0A2K2AIK5, A0A2K2AUP4, A0A2K2AWJ0, A0A2K2AZB2, A0A3N7EGQ5, A0A3N7FJJ3, POPTR_T093600, A9PES8_POPTR, A9PHF2_POPTR, B9GQ47_POPTR, B9GTW2_POPTR, B9H5E3_POPTR, B9H6C2_POPTR, B9H6C4_POPTR, B9H6C5_POPTR, PRX35, B9HE87_POPTR, B9HE89_POPTR, B9HE92_POPTR, B9HEE0_POPTR, B9HRV7_POPTR, B9IAJ5_POPTR, POPTR_T093500, B9NGA7_POPTR, B9P9I8_POPTR
Ascorbate oxidase homologue, first cupredoxin domain, and Methyl jasmonate esterase activity: A0A2K1XWD3, A0A2K1ZNT3, A0A2K1ZNT8, A0A2K2AWJ0, A9PHF2_POPTR, B9GQ47_POPTR, B9GTW2_POPTR, B9H5E3_POPTR, B9H6C2_POPTR, B9H6C4_POPTR, B9H6C5_POPTR, B9HE87_POPTR, B9HE89_POPTR, B9HE92_POPTR, B9HEE0_POPTR, B9NGA7_POPTR, B9P9I8_POPTR
Ascorbate oxidase homologue, first cupredoxin domain, and Methyl jasmonate esterase activity: A0A2K1XWD3, A0A2K1ZNT8, A9PHF2_POPTR, B9GTW2_POPTR, B9H5E3_POPTR, B9H6C2_POPTR, B9H6C4_POPTR, B9HE87_POPTR, B9HE89_POPTR, B9HE92_POPTR, B9HEE0_POPTR, B9P9I8_POPTR
Ascorbate oxidase homologue, first cupredoxin domain, and Methyl jasmonate esterase activity: A9PHF2_POPTR, B9HE87_POPTR, B9HE89_POPTR, B9HE92_POPTR, B9HEE0_POPTR, B9P9I8_POPTR
Mixed, incl. Poly(A) polymerase, RNA-binding domain, and Nuclear dicing body: A0A2K1XS13, A0A2K2A762, A0A2K2AAM5, B9H4R7_POPTR, B9HBR5_POPTR, U5FZN4_POPTR
Mixed, incl. Venom allergen 5-like, and (+)-Abscisic acid 8-hydroxylase activity: A0A2K1XMH2, A0A2K1ZNT1, A0A2K1ZRC0, A0A2K2A3R0, A0A2K2A5W3, A0A2K2AIK5, A0A2K2AUP4, A0A2K2AZB2, A0A3N7EGQ5, A0A3N7FJJ3, POPTR_T093600, A9PES8_POPTR, PRX35, B9HRV7_POPTR, B9IAJ5_POPTR, POPTR_T093500
Mixed, incl. Venom allergen 5-like, and (+)-Abscisic acid 8-hydroxylase activity: A0A2K1ZNT1, A0A2K1ZRC0, A0A2K2A3R0, A0A2K2A5W3, A0A2K2AZB2, A0A3N7EGQ5, POPTR_T093600, A9PES8_POPTR, B9HRV7_POPTR, B9IAJ5_POPTR
Venom allergen 5-like, and Seed dormancy control: A0A2K1ZRC0, A0A2K2A5W3, A0A3N7EGQ5, POPTR_T093600, B9HRV7_POPTR
Fruit ripening, and Germin, manganese binding site: A0A2K1Y5K3, A0A2K1YQD3, A0A3N7EI20, A0A3N7FKX2, DREB1, U5GAZ1_POPTR
Mixed, incl. Cation efflux family, and Iron ion transmembrane transporter activity: A0A2K1XEV3, A0A2K1XFI9, A0A2K1XTL2, A0A2K1XVM4, A0A2K1YRV7, A0A2K1YVL1, A0A2K1Z4A5, A0A2K1Z4H6, A0A2K1ZGZ3, A0A2K1ZPK4, A0A2K2A0D1, A0A2K2A0W8, A0A2K2AIF4, A0A2K2B765, A0A2K2BA60, A0A2K2BMQ7, A0A2K2BQK5, A0A2K2BQL0, A0A2K2C518, A0A2K2CDR4, A0A3N7EGC2, A0A3N7EJG4, POPTR_T034500, A0A3N7FVA9, A0A3N7FVS6, A0A3N7FXP2, A0A3N7G7F8, B9GGQ4_POPTR, B9GJ74_POPTR, B9GM76_POPTR, B9GNS0_POPTR, B9GTK1_POPTR, B9GYJ2_POPTR, B9H7I1_POPTR, B9H7R1_POPTR, B9HI45_POPTR, B9HM38_POPTR, B9HV32_POPTR, B9HVT4_POPTR, B9I0L7_POPTR, B9I0Q9_POPTR, B9IC81_POPTR, B9IHY3_POPTR, B9IKA5_POPTR, B9IMD1_POPTR, B9NAE4_POPTR, U5G4D1_POPTR, U5G4V2_POPTR, U5GKY6_POPTR, U5GX58_POPTR
Cation efflux family, and Iron ion transmembrane transporter activity: A0A2K1XEV3, A0A2K1XFI9, A0A2K1XTL2, A0A2K1XVM4, A0A2K1YRV7, A0A2K1YVL1, A0A2K1Z4A5, A0A2K1Z4H6, A0A2K1ZGZ3, A0A2K1ZPK4, A0A2K2A0D1, A0A2K2B765, A0A2K2BA60, A0A2K2BQK5, A0A2K2BQL0, A0A2K2C518, A0A2K2CDR4, A0A3N7EGC2, A0A3N7EJG4, POPTR_T034500, A0A3N7FVA9, A0A3N7FVS6, B9GGQ4_POPTR, B9GJ74_POPTR, B9GM76_POPTR, B9GNS0_POPTR, B9GTK1_POPTR, B9GYJ2_POPTR, B9H7I1_POPTR, B9H7R1_POPTR, B9HI45_POPTR, B9HM38_POPTR, B9HV32_POPTR, B9HVT4_POPTR, B9I0L7_POPTR, B9I0Q9_POPTR, B9IC81_POPTR, B9IHY3_POPTR, B9IKA5_POPTR, B9IMD1_POPTR, B9NAE4_POPTR, U5G4D1_POPTR, U5G4V2_POPTR, U5GX58_POPTR
Cation efflux family, and Zinc/iron permease: A0A2K1XFI9, A0A2K1XTL2, A0A2K1XVM4, A0A2K1YVL1, A0A2K1Z4A5, A0A2K1ZGZ3, A0A2K1ZPK4, A0A2K2A0D1, A0A2K2B765, A0A2K2BA60, A0A2K2BQK5, A0A2K2BQL0, A0A3N7EGC2, A0A3N7EJG4, POPTR_T034500, A0A3N7FVA9, B9GGQ4_POPTR, B9GJ74_POPTR, B9GM76_POPTR, B9GNS0_POPTR, B9GYJ2_POPTR, B9HI45_POPTR, B9HM38_POPTR, B9HV32_POPTR, B9I0Q9_POPTR, B9IHY3_POPTR, B9IKA5_POPTR, B9NAE4_POPTR, U5G4D1_POPTR, U5G4V2_POPTR, U5GX58_POPTR
Cation efflux family, and Zinc/iron permease: A0A2K1XFI9, A0A2K1XTL2, A0A2K1XVM4, A0A2K1YVL1, A0A2K1Z4A5, A0A2K1ZGZ3, A0A2K2A0D1, A0A2K2B765, A0A2K2BQK5, A0A2K2BQL0, A0A3N7EGC2, A0A3N7EJG4, POPTR_T034500, A0A3N7FVA9, B9GGQ4_POPTR, B9GJ74_POPTR, B9GM76_POPTR, B9GYJ2_POPTR, B9HI45_POPTR, B9HM38_POPTR, B9HV32_POPTR, B9I0Q9_POPTR, B9IHY3_POPTR, U5G4D1_POPTR, U5G4V2_POPTR, U5GX58_POPTR
Cation efflux family, and Zinc/iron permease: A0A2K1XFI9, A0A2K1YVL1, A0A2K1Z4A5, A0A2K1ZGZ3, A0A2K2A0D1, A0A2K2BQL0, A0A3N7EGC2, A0A3N7EJG4, POPTR_T034500, A0A3N7FVA9, B9GGQ4_POPTR, B9GJ74_POPTR, B9GM76_POPTR, B9GYJ2_POPTR, B9HI45_POPTR, B9HM38_POPTR, B9HV32_POPTR, B9IHY3_POPTR
Cation efflux family, and Zinc/iron permease: A0A2K1YVL1, A0A2K1ZGZ3, A0A2K2A0D1, A0A3N7EJG4, POPTR_T034500, A0A3N7FVA9, B9GGQ4_POPTR, B9GJ74_POPTR, B9GM76_POPTR, B9HI45_POPTR, B9HM38_POPTR, B9HV32_POPTR, B9IHY3_POPTR
Zinc transporter Msc2-like, and Cation efflux family: A0A2K1ZGZ3, POPTR_T034500, A0A3N7FVA9, B9GJ74_POPTR, B9HM38_POPTR, B9HV32_POPTR, B9IHY3_POPTR
Mixed, incl. Zinc efflux and compartmentalization by the SLC30 family, and CGLD27-like: A0A2K1XTL2, A0A2K1XVM4, A0A2K2B765, B9I0Q9_POPTR, U5G4D1_POPTR, U5G4V2_POPTR, U5GX58_POPTR
NRAMP family, and Zinc/iron permease: A0A2K1ZPK4, A0A2K2BA60, B9GNS0_POPTR, B9IKA5_POPTR, B9NAE4_POPTR
VIT family, and Iron import into the mitochondrion: A0A2K1XEV3, A0A2K1YRV7, A0A2K1Z4H6, A0A2K2C518, A0A2K2CDR4, A0A3N7FVS6, B9GTK1_POPTR, B9H7R1_POPTR, B9HVT4_POPTR, B9I0L7_POPTR, B9IC81_POPTR, B9IMD1_POPTR
VIT family, and Solute carrier family 12: A0A2K1XEV3, A0A2K1YRV7, A0A3N7FVS6, B9GTK1_POPTR, B9HVT4_POPTR, B9IC81_POPTR, B9IMD1_POPTR
Domain of unknown function, and NRAMP family: A0A2K2A0W8, A0A2K2AIF4, A0A2K2BMQ7, A0A3N7FXP2, A0A3N7G7F8, U5GKY6_POPTR
Mixed, incl. Response to iron ion, and Zinc/iron permease, fungal/plant: A0A2K1XQ11, A0A2K1XQ31, A0A2K1Y9B7, A0A2K1YTX8, A0A2K1ZQB5, A0A3N7E879, A0A3N7G175, B9H637_POPTR, B9HCD4_POPTR, B9ICK0_POPTR
Response to iron ion, and Zinc/iron permease, fungal/plant: A0A2K1XQ11, A0A2K1XQ31, A0A2K1ZQB5, B9H637_POPTR, B9ICK0_POPTR
Mixed, incl. Ferric-chelate reductase (NADH) activity, and Triose phosphate transport: A0A2K1WYG6, A0A2K1X7W0, A0A2K1X7W3, A0A2K1XFT7, A0A2K1Y6X3, A0A2K1YQT2, A0A2K1Z8Y0, A0A2K2ARH2, A0A2K2BUA4, A0A2K2CC72, A0A3N7FSR9, A0A3N7FTT7, B9H8K9_POPTR, B9I0B8_POPTR, B9IEY1_POPTR, U5GD63_POPTR, U7DX89_POPTR
Cytochrome b245, heavy chain, and L-gulonolactone oxidase activity: A0A2K1YQT2, A0A2K2BUA4, A0A3N7FSR9, A0A3N7FTT7, B9IEY1_POPTR
Ferric-chelate reductase (NADH) activity, and 2-oxoglutarate-dependent dioxygenase activity: A0A2K1X7W0, A0A2K1X7W3, A0A2K1XFT7, A0A2K1Y6X3, A0A2K2ARH2, U7DX89_POPTR
Arabinogalactan protein 3/12/13/14/21, and LEAF RUST 10 DISEASE-RESISTANCE LOCUS RECEPTOR-LIKE PROTEIN KINASE-like 1.1/1.2/1.3/1.4/1.5: A0A2K1WNY8, A0A2K1XQ38, A0A2K1Z254, A0A2K1ZNP1, A0A2K2AG61, A0A2K2BI46, A0A3N7EXB5, A9P890_POPTR, A9PBQ1_POPTR, B9HKA5_POPTR, B9HUR1_POPTR, U5FJ53_POPTR
LEAF RUST 10 DISEASE-RESISTANCE LOCUS RECEPTOR-LIKE PROTEIN KINASE-like 1.1/1.2/1.3/1.4/1.5, and Arabinogalactan protein 3/12/13/14/21: A0A2K1XQ38, A0A2K1Z254, A0A2K1ZNP1, A0A2K2AG61, A9P890_POPTR, B9HUR1_POPTR
P-type calcium transporter activity, and ATPase-coupled intramembrane lipid transporter activity: POPTR_T103500, A0A2K1X8X8, A0A2K1X8Y1, A0A2K1X8Y4, A0A2K1XIB0, A0A2K1XNX9, A0A2K1Y0L3, A0A2K1Y0N1, A0A2K1Y9G2, A0A2K1YH89, A0A2K1YNI2, A0A2K1ZA17, A0A2K1ZI26, A0A2K1ZJV2, A0A2K1ZPT8, A0A2K1ZPU4, A0A2K1ZU36, A0A2K1ZYC4, A0A2K2ABY7, A0A2K2AGX6, A0A2K2AGZ8, A0A2K2AIU6, A0A2K2ARJ8, A0A2K2B1I3, A0A2K2B7D2, A0A2K2C0H1, A0A2K2C2F2, A0A3N7EDE0, A0A3N7EKU5, A0A3N7EMN1, POPTR_T145600, A0A3N7FLY9, A0A3N7FYB1, A0A3N7G1S2, A0A3N7G5G7, A0A3N7GBM0, B9GHH5_POPTR, B9GK47_POPTR, B9HAJ9_POPTR, B9HD35_POPTR, B9HEZ0_POPTR, B9HI35_POPTR, B9HIU2_POPTR, B9HPP7_POPTR, B9HYB5_POPTR, B9IM08_POPTR, B9MWV5_POPTR, B9MWW5_POPTR
Mago binding, and Mago nashi protein: POPTR_T125200, A0A2K2B0A6, A0A2K2C150, A9P9K6_POPTR, A9PCB0_POPTR
Ion transport by P-type ATPases, and CDC50/LEM3 family: POPTR_T103500, A0A2K1X8X8, A0A2K1X8Y1, A0A2K1X8Y4, A0A2K1XIB0, A0A2K1XNX9, A0A2K1Y0L3, A0A2K1Y0N1, A0A2K1Y9G2, A0A2K1YH89, A0A2K1YNI2, A0A2K1ZA17, A0A2K1ZJV2, A0A2K1ZPT8, A0A2K1ZPU4, A0A2K1ZU36, A0A2K1ZYC4, A0A2K2AGX6, A0A2K2AGZ8, A0A2K2AIU6, A0A2K2ARJ8, A0A2K2B1I3, A0A2K2B7D2, A0A2K2C0H1, A0A2K2C2F2, A0A3N7EDE0, A0A3N7EKU5, A0A3N7EMN1, POPTR_T145600, A0A3N7G1S2, A0A3N7G5G7, A0A3N7GBM0, B9GHH5_POPTR, B9GK47_POPTR, B9HAJ9_POPTR, B9HD35_POPTR, B9HEZ0_POPTR, B9HI35_POPTR, B9HIU2_POPTR, B9HPP7_POPTR, B9HYB5_POPTR, B9MWV5_POPTR, B9MWW5_POPTR
Ion transport by P-type ATPases, and CDC50/LEM3 family: A0A2K1X8X8, A0A2K1X8Y1, A0A2K1X8Y4, A0A2K1XIB0, A0A2K1XNX9, A0A2K1Y0L3, A0A2K1Y0N1, A0A2K1Y9G2, A0A2K1YH89, A0A2K1YNI2, A0A2K1ZA17, A0A2K1ZJV2, A0A2K1ZPT8, A0A2K1ZPU4, A0A2K1ZU36, A0A2K2AGX6, A0A2K2AGZ8, A0A2K2AIU6, A0A2K2ARJ8, A0A2K2B1I3, A0A2K2B7D2, A0A2K2C0H1, A0A2K2C2F2, A0A3N7EDE0, A0A3N7EKU5, A0A3N7EMN1, POPTR_T145600, A0A3N7G1S2, A0A3N7G5G7, B9GK47_POPTR, B9HAJ9_POPTR, B9HD35_POPTR, B9HI35_POPTR, B9HIU2_POPTR, B9HPP7_POPTR, B9HYB5_POPTR, B9MWV5_POPTR, B9MWW5_POPTR
